Co-factor and vitamine metabolism
Eucalyptus grandis, MapMan bin assignment (MapMan 3, Phytozome 201)

Identifier: 18.1005
Parent bin: Co-factor and vitamine metabolism

Genes assigned to this bin (1):
- nadp
